EMBL GEMs Marinomonas mediterranea MMB 1: NAD Metabolism
Organism: Marinomonas mediterranea MMB 1
7 reactions and 5 genes.
The model file names no subsystems; reactions are grouped by the subsystem or pathway that their identifiers have in BiGG, VMH, KEGG or MetaCyc, so a group may be only a fragment of its pathway.

reaction | equation | compartment | EC | gene rule | PMID
Nicotinate-mononucleotide adenylyltransferase | ATP + Deamino-NAD+ + L-Glutamine + H2O → AMP + L-Glutamate + H+ + NAD+ + Diphosphate | cytosol | 6.3.5.1 | WP_013662193.1 | -
Nicotinate D-ribonucleotide synthase (ATP) | ATP + Nicotinate D-ribonucleoside → ADP + H+ + Nicotinate D-ribonucleotide | cytosol | 2.7.1.173 | WP_013660687.1 or WP_013661936.1 | -
5'-nucleotidase | H2O + Nicotinate D-ribonucleotide → Phosphate + Nicotinate D-ribonucleoside | cytosol | 3.1.3.5 | WP_013662768.1 | -
Nicotinamide ribonucleotide phosphohydrolase | H2O + NMN → Phosphate + N Ribosylnicotinamide C11H15N2O5 | cytosol | 3.1.3.5 | WP_013660687.1 or WP_013661936.1 or WP_013662768.1 | -
Purine nucleoside phosphorylase | Phosphate + N Ribosylnicotinamide C11H15N2O5 ⇌ H+ + Nicotinamide + Alpha-D-Ribose 1-phosphate | cytosol | 2.4.2.1 | - | -
NMN synthetase | H+ + Nicotinamide + 5-Phospho-alpha-D-ribose 1-diphosphate → NMN + Diphosphate | cytosol | 2.4.2.12 | WP_013659653.1 | -
Nucleotide phosphatase | H+ + Nicotinate + Alpha-D-Ribose 1-phosphate → Phosphate + Nicotinate D-ribonucleoside | cytosol | 2.4.2.1 | - | -

Genes: WP_013662193.1, WP_013660687.1, WP_013661936.1, WP_013662768.1, WP_013659653.1